Organism: Zea mays
Source: MapMan bin assignment (PLAZA 5.0)

Genes assigned to this bin (2):
- LOC103631723 (mitochondrial inner membrane protease subunit 2)
- LOC118473566 (mitochondrial inner membrane protease subunit 2)

MapMan bin: Protein modification > targeting peptide maturation > mitochondrion > IMP inner mitochondrial membrane signal peptidase heterodimer > component IMP2
Identifier: 18.11.2.1.2
Parent bin: Protein modification > targeting peptide maturation > mitochondrion > IMP inner mitochondrial membrane signal peptidase heterodimer
